Transport, Outer Membrane Porin in Paracoccus tibetensis CGMCC 1 8925
Subsystem of EMBL GEMs Paracoccus tibetensis CGMCC 1 8925, a genome-scale metabolic model of Paracoccus tibetensis CGMCC 1 8925. It holds 84 reactions and 6 genes.
The model file names no subsystems; reactions are grouped by the subsystem or pathway that their identifiers have in BiGG, VMH, KEGG or MetaCyc, so a group may be only a fragment of its pathway.

reaction | equation | compartment | EC | gene rule | PMID
23cAMP transport via diffusion (extracellular to periplasm) | 2',3'-Cyclic AMP [extracellular space] <-> 2',3'-Cyclic AMP [periplasm] | several | - | - | -
23cCMP transport via diffusion (extracellular to periplasm) | 2',3'-Cyclic CMP [extracellular space] <-> 2',3'-Cyclic CMP [periplasm] | several | - | - | -
23cGMP transport via diffusion (extracellular to periplasm) | 2',3'-Cyclic GMP [extracellular space] <-> 2',3'-Cyclic GMP [periplasm] | several | - | - | -
23cUMP transport via diffusion (extracellular to periplasm) | 2',3'-Cyclic UMP [extracellular space] <-> 2',3'-Cyclic UMP [periplasm] | several | - | - | -
Acetoacetate transport via diffusion (extracellular to periplasm) | Acetoacetate [extracellular space] <-> Acetoacetate [periplasm] | several | - | - | -
Cisaconitat transport via diffusion extracellular to periplasm | Cis-Aconitate [extracellular space] <-> Cis-Aconitate [periplasm] | several | - | - | -
Acetate transport via diffusion (extracellular to periplasm) | Acetate [extracellular space] <-> Acetate [periplasm] | several | - | WP_090739807.1 or WP_090745748.1 | -
Adenine transport via diffusion (extracellular to periplasm) | Adenine [extracellular space] <-> Adenine [periplasm] | several | - | - | -
Agmatine transport via diffusion (extracellular to periplasm) | Agmatine [extracellular space] <-> Agmatine [periplasm] | several | - | - | -
Allantoin transport via diffusion (extracellular to periplasm) | Allantoin [extracellular space] <-> Allantoin [periplasm] | several | - | - | -
GlcNAc-anhMurNAc transport via diffusion (extracellular to periplasm) | N-Acetyl-D-glucosamine(anhydrous)N-Acetylmuramic acid [extracellular space] <-> N-Acetyl-D-glucosamine(anhydrous)N-Acetylmuramic acid [periplasm] | several | - | - | -
L-arabinose transport via diffusion (extracellular to periplasm) | L-Arabinose [extracellular space] <-> L-Arabinose [periplasm] | several | - | - | -
L-arginine transport via diffusion (extracellular to periplasm) | L-Arginine [extracellular space] <-> L-Arginine [periplasm] | several | - | - | -
Arsenite transport via diffusion (extracellular to periplasm) | Arsenite [extracellular space] <-> Arsenite [periplasm] | several | - | - | -
Butanesulfonate transport via diffusion (extracellular to periplasm) | Butanesulfonate [extracellular space] <-> Butanesulfonate [periplasm] | several | - | WP_090739807.1 or WP_090745748.1 | -
Butyrate transport via diffusion (extracellular to periplasm) | Butyrate (n-C4:0) [extracellular space] <-> Butyrate (n-C4:0) [periplasm] | several | - | WP_090739807.1 or WP_090745748.1 | -
Calcium (Ca+2) transport via diffusion (extracellular to periplasm) | Calcium [extracellular space] <-> Calcium [periplasm] | several | 3.6.3.8 | WP_090739807.1 or WP_090745748.1 | -
Cadmium (Cd+2) transport via diffusion (extracellular to periplasm) | Cadmium [extracellular space] <-> Cadmium [periplasm] | several | - | WP_090739807.1 or WP_090745748.1 | -
Choline transport via diffusion (extracellular to periplasm) | Choline [extracellular space] <-> Choline [periplasm] | several | - | - | -
Chloride (Cl-1) transport via diffusion (extracellular to periplasm) | Chloride [extracellular space] <-> Chloride [periplasm] | several | - | WP_090739807.1 or WP_090745748.1 | -
CO2 transport via diffusion (extracellular to periplasm) | CO2 [extracellular space] <-> CO2 [periplasm] | several | - | WP_090739807.1 or WP_090745748.1 | -
Cobalt (Co+2) transport via diffusion (extracellular to periplasm) | Co2+ [extracellular space] <-> Co2+ [periplasm] | several | - | WP_090739807.1 or WP_090745748.1 | -
Copper (Cu+2) transport via diffusion (extracellular to periplasm) | Cu2+ [extracellular space] <-> Cu2+ [periplasm] | several | - | WP_090739807.1 or WP_090745748.1 | -
D-arabinose transport via diffusion (extracellular to periplasm) | D Arabinose [extracellular space] <-> D Arabinose [periplasm] | several | - | WP_090745215.1 | -
Decanoate transport via diffusion (extracellular to periplasm) | Decanoate (n-C10:0) [extracellular space] <-> Decanoate (n-C10:0) [periplasm] | several | - | - | -
Ethanesulfonate transport via diffusion (extracellular to periplasm) | Ethanesulfonate [extracellular space] <-> Ethanesulfonate [periplasm] | several | - | WP_090739807.1 or WP_090745748.1 | -
Ethanol transport via diffusion (extracellular to periplasm) | Ethanol [extracellular space] <-> Ethanol [periplasm] | several | - | WP_090739807.1 or WP_090745748.1 | -
Iron (II) transport via diffusion (extracellular to periplasm) | Fe2+ [extracellular space] <-> Fe2+ [periplasm] | several | - | WP_090739807.1 or WP_090745748.1 | -
Iron (III) transport via diffusion (extracellular to periplasm) | Fe3+ [extracellular space] <-> Fe3+ [periplasm] | several | - | WP_090739807.1 or WP_090745748.1 | -
Formamide transport via diffusion extracellular to periplasm | Formamide [extracellular space] <-> Formamide [periplasm] | several | - | - | -
Formate transport via diffusion (extracellular to periplasm) | Formate [extracellular space] <-> Formate [periplasm] | several | - | WP_090739807.1 or WP_090745748.1 | -
Glycero-3-phosphocholine transport via diffusion (extracellular to periplasm) | Sn-Glycero-3-phosphocholine [extracellular space] <-> Sn-Glycero-3-phosphocholine [periplasm] | several | - | - | -
D-galactarte transport via diffusion (extracellular to periplasm) | D-Galactarate [extracellular space] <-> D-Galactarate [periplasm] | several | - | - | -
D-galacturonate transport via diffusion (extracellular to periplasm) | D-Galacturonate [extracellular space] <-> D-Galacturonate [periplasm] | several | - | WP_090739807.1 or WP_090745748.1 | -
Glucose transport via diffusion (extracellular to periplasm) | D-Glucose [extracellular space] <-> D-Glucose [periplasm] | several | - | - | -
D-glucuronat transport via diffusion (extracellular to periplasm) | D-Glucuronate [extracellular space] <-> D-Glucuronate [periplasm] | several | - | WP_090739807.1 or WP_090745748.1 | -
Glycine betaine transport via diffusion (extracellular to periplasm) | Glycine betaine [extracellular space] <-> Glycine betaine [periplasm] | several | - | - | -
Glycerol-2-phosphate transport via diffusion (extracellular to periplasm) | Glycerol 2-phosphate [extracellular space] <-> Glycerol 2-phosphate [periplasm] | several | - | - | -
Glycerol transport via diffusion (extracellular to periplasm) | Glycerol [extracellular space] <-> Glycerol [periplasm] | several | - | WP_090739807.1 or WP_090745748.1 | -
Glycine transport via diffusion (extracellular to periplasm) | Glycine [extracellular space] <-> Glycine [periplasm] | several | - | - | -
Guanosine transport via diffusion (extracellular to periplasm) | Guanosine [extracellular space] <-> Guanosine [periplasm] | several | - | - | -
H2O transport via diffusion (extracellular to periplasm) | H2O [extracellular space] <-> H2O [periplasm] | several | - | WP_090739807.1 or WP_090743216.1 or WP_090745748.1 or WP_090746209.1 or WP_090746788.1 (can also be spontaneous) | -
Hydrogen transport via diffusion (extracellular to periplasm) | H2 [extracellular space] <-> H2 [periplasm] | several | - | WP_090739807.1 or WP_090745748.1 | -
3-hydroxycinnamic acid transport via diffusion (extracellular to periplasm) | 3-hydroxycinnamic acid [extracellular space] <-> 3-hydroxycinnamic acid [periplasm] | several | - | - | -
Mercury (Hg+2) transport via diffusion (extracellular to periplasm) | Hg2+ [extracellular space] <-> Hg2+ [periplasm] | several | - | - | -
L-histidine transport via diffusion (extracellular to periplasm) | L-Histidine [extracellular space] <-> L-Histidine [periplasm] | several | - | - | -
3-(3-hydroxyphenyl)propionate transport via diffusion (extracellular to periplasm) | 3-(3-hydroxy-phenyl)propionate [extracellular space] <-> 3-(3-hydroxy-phenyl)propionate [periplasm] | several | - | - | -
Proton transport via diffusion (extracellular to periplasm) | H+ [extracellular space] <-> H+ [periplasm] | several | - | WP_090739807.1 or WP_090745748.1 | -
Hypoxanthine transport via diffusion (extracellular to periplasm) | Hypoxanthine [extracellular space] <-> Hypoxanthine [periplasm] | several | - | WP_090739807.1 or WP_090745748.1 | -
L-isoleucine transport via diffusion (extracellular to periplasm) | L-Isoleucine [extracellular space] <-> L-Isoleucine [periplasm] | several | - | WP_090739807.1 or WP_090745748.1 | -
Inositol transport via diffusion (extracellular to periplasm) | Myo-Inositol [extracellular space] <-> Myo-Inositol [periplasm] | several | - | - | -
Isethionate transport via diffusion (extracellular to periplasm) | Isethionic acid [extracellular space] <-> Isethionic acid [periplasm] | several | - | WP_090739807.1 or WP_090745748.1 | -
Potassium transport via diffusion (extracellular to periplasm) | Potassium [extracellular space] <-> Potassium [periplasm] | several | - | WP_090739807.1 or WP_090745748.1 | -
L-leucine transport via diffusion (extracellular to periplasm) | L-Leucine [extracellular space] <-> L-Leucine [periplasm] | several | - | WP_090739807.1 or WP_090745748.1 | -
L-lysine transport via diffusion (extracellular to periplasm) | L-Lysine [extracellular space] <-> L-Lysine [periplasm] | several | - | WP_090739807.1 or WP_090745748.1 | -
Methanol transport via diffusion (extracellular to periplasm) | Methanol [extracellular space] <-> Methanol [periplasm] | several | - | WP_090739807.1 or WP_090745748.1 | -
L-methionine transport via diffusion (extracellular to periplasm) | L-Methionine [extracellular space] <-> L-Methionine [periplasm] | several | - | - | -
Magnesium (Mg+2) transport via diffusion (extracellular to periplasm) | Magnesium [extracellular space] <-> Magnesium [periplasm] | several | - | WP_090739807.1 or WP_090745748.1 | -
Manganese (Mn+2) transport via diffusion (extracellular to periplasm) | Mn2+ [extracellular space] <-> Mn2+ [periplasm] | several | - | WP_090739807.1 or WP_090745748.1 | -
Molybdate transport via diffusion (extracellular to periplasm) | Molybdate [extracellular space] <-> Molybdate [periplasm] | several | - | WP_090739807.1 or WP_090745748.1 | -
Methanesulfonate transport via diffusion (extracellular to periplasm) | Methanesulfonate [extracellular space] <-> Methanesulfonate [periplasm] | several | - | WP_090739807.1 or WP_090745748.1 | -
Sodium transport via diffusion (extracellular to periplasm) | Sodium [extracellular space] <-> Sodium [periplasm] | several | - | WP_090739807.1 or WP_090745748.1 | -
Ammonia transport via diffusion (extracellular to periplasm) | Ammonium [extracellular space] <-> Ammonium [periplasm] | several | - | WP_090739807.1 or WP_090745748.1 (can also be spontaneous) | -
Nickel transport via diffusion (extracellular to periplasm) | Nickel [extracellular space] <-> Nickel [periplasm] | several | - | WP_090739807.1 or WP_090745748.1 | -
Nitrite transport via diffusion (extracellular to periplasm) | Nitrite [extracellular space] <-> Nitrite [periplasm] | several | - | WP_090739807.1 or WP_090745748.1 | -
Nitrate transport via diffusion (extracellular to periplasm) | Nitrate [extracellular space] <-> Nitrate [periplasm] | several | - | WP_090739807.1 or WP_090745748.1 | -
Octanoate transport via diffusion (extracellular to periplasm) | Octanoate (n-C8:0) [extracellular space] <-> Octanoate (n-C8:0) [periplasm] | several | - | - | -
Ornithine transport via diffusion (extracellular to periplasm) | Ornithine [extracellular space] <-> Ornithine [periplasm] | several | - | - | -
Phosphate transport via diffusion (extracellular to periplasm) | Phosphate [extracellular space] <-> Phosphate [periplasm] | several | - | WP_090739807.1 or WP_090745748.1 | -
Propionate transport via diffusion | Propionate (n-C3:0) [extracellular space] <-> Propionate (n-C3:0) [periplasm] | several | - | WP_090739807.1 or WP_090745748.1 | -
L-Prolinylglycine transport via diffusion (extracellular to periplasm) | L-Prolinylglycine [extracellular space] <-> L-Prolinylglycine [periplasm] | several | - | - | -
Pyruvate transport via diffusion (extracellular to periplasm) | Pyruvate [extracellular space] <-> Pyruvate [periplasm] | several | - | WP_090739807.1 or WP_090745748.1 | -
Ribose transport via diffusion (extracellular to periplasm) | D-Ribose [extracellular space] <-> D-Ribose [periplasm] | several | - | - | -
Sulfite transport via diffusion (extracellular to periplasm) | Sulfite [extracellular space] <-> Sulfite [periplasm] | several | - | WP_090739807.1 or WP_090745748.1 | -
Sulfate transport via diffusion (extracellular to periplasm) | Sulfate [extracellular space] <-> Sulfate [periplasm] | several | - | WP_090739807.1 or WP_090745748.1 | -
Spermidine transport via diffusion (extracellular to periplasm) | Spermidine [extracellular space] <-> Spermidine [periplasm] | several | - | - | -
Sucrose transport transport via diffusion (extracellular to periplasm) | Sucrose [extracellular space] <-> Sucrose [periplasm] | several | - | - | -
Sulfoaceate transport via diffusion (extracellular to periplasm) | Sulfoacetate [extracellular space] <-> Sulfoacetate [periplasm] | several | - | WP_090739807.1 or WP_090745748.1 | -
Taurine transport via diffusion (extracellular to periplasm) | Taurine [extracellular space] <-> Taurine [periplasm] | several | - | WP_090739807.1 or WP_090745748.1 | -
Thiosulfate transport via diffusion (extracellular to periplasm) | Thiosulfate [extracellular space] <-> Thiosulfate [periplasm] | several | - | WP_090739807.1 or WP_090745748.1 | -
Urea transport via diffusion (extracellular to periplasm) | Urea [extracellular space] <-> Urea [periplasm] | several | - | - | -
L-valine transport via diffusion (extracellular to periplasm) | L-Valine [extracellular space] <-> L-Valine [periplasm] | several | - | WP_090739807.1 or WP_090745748.1 | -
D-xylose transport via diffusion (extracellular to periplasm) | D-Xylose [extracellular space] <-> D-Xylose [periplasm] | several | - | - | -
Zinc (Zn+2) transport via diffusion (extracellular to periplasm) | Zinc [extracellular space] <-> Zinc [periplasm] | several | - | WP_090739807.1 or WP_090745748.1 | -